# Tyrosine metabolism - Pasteurella canis
KEGG pathway pcai00350
Organism: Pasteurella canis (Prokaryotes > Bacteria > other Gammaproteobacteria > Pasteurella)
Projected from a reference pathway through KEGG orthologs, so not all of it need apply to this organism.
Class: Metabolism > Amino acid metabolism

Homoprotocatechuate degradation, homoprotocatechuate => 2-oxohept-3-enedioate (module M00533, complete in this genome):
Step 1: 3,4-Dihydroxyphenylacetate <=> 2-Hydroxy-5-carboxymethylmuconate semialdehyde. 3,4-Dihydroxyphenylacetate + Oxygen <=> 2-Hydroxy-5-carboxymethylmuconate semialdehyde (R03303, EC 1.13.11.15). Catalysed by 3,4-dihydroxyphenylacetate 2,3-dioxygenase: hpaD (K7G93_001650).
Step 2: 2-Hydroxy-5-carboxymethylmuconate semialdehyde <=> 5-Carboxymethyl-2-hydroxymuconate. 2-Hydroxy-5-carboxymethylmuconate semialdehyde + NAD+ + H2O <=> 5-Carboxymethyl-2-hydroxymuconate + NADH + H+ (R04418, EC 1.2.1.60). Catalysed by 5-carboxymethyl-2-hydroxymuconic-semialdehyde dehydrogenase: hpaE (K7G93_001651).
Step 3: 5-Carboxymethyl-2-hydroxymuconate <=> 5-Carboxy-2-oxohept-3-enedioate (R04379, EC 5.3.3.10). Catalysed by 5-carboxymethyl-2-hydroxymuconate isomerase: K7G93_001649.
Step 4: 5-Carboxy-2-oxohept-3-enedioate => 2-Hydroxyhepta-2,4-dienedioate. 5-Carboxy-2-oxohept-3-enedioate <=> 2-Hydroxyhepta-2,4-dienedioate + CO2 (R04380, EC 4.1.1.68). Catalysed by 5-oxopent-3-ene-1,2,5-tricarboxylate decarboxylase / 2-hydroxyhepta-2,4-diene-1,7-dioate isomerase: K7G93_001652, K7G93_001653.
Step 5: 2-Hydroxyhepta-2,4-dienedioate <=> 2-Oxohept-3-enedioate. 2-Oxohept-3-enedioate <=> 2-Hydroxyhepta-2,4-dienedioate (R04134, EC 5.3.3.-). Catalysed by 5-oxopent-3-ene-1,2,5-tricarboxylate decarboxylase / 2-hydroxyhepta-2,4-diene-1,7-dioate isomerase: K7G93_001652, K7G93_001653.

Further reactions:
* L-Tyrosine <=> 3-(4-Hydroxyphenyl)pyruvate. L-Tyrosine + 2-Oxoglutarate <=> 3-(4-Hydroxyphenyl)pyruvate + L-Glutamate (R00734, EC 2.6.1.1, 2.6.1.9). Catalysed by aspartate aminotransferase: K7G93_000738; histidinol-phosphate aminotransferase: hisC (K7G93_000997), hisC (K7G93_002056).
* 4-Hydroxyphenylacetate => 3,4-Dihydroxyphenylacetate. 4-Hydroxyphenylacetate + Oxygen + NADH + H+ <=> 3,4-Dihydroxyphenylacetate + NAD+ + H2O (R02698, EC 1.14.14.9). Catalysed by 4-hydroxyphenylacetate 3-monooxygenase: hpaB (K7G93_001658); flavin reductase (NADH): hpaC (K7G93_001659).
* 2-Hydroxyhepta-2,4-dienedioate => 2,4-Dihydroxyhept-2-enedioate. 2-Hydroxyhepta-2,4-dienedioate + H2O <=> 2,4-Dihydroxyhept-2-enedioate (R06897, EC 4.2.1.-). Catalysed by 2-oxo-hept-3-ene-1,7-dioate hydratase: hpaH (K7G93_001647).
* 2,4-Dihydroxyhept-2-enedioate => Succinate semialdehyde. Succinate semialdehyde + Pyruvate <=> 2,4-Dihydroxyhept-2-enedioate (R01647, EC 4.1.2.52). Catalysed by 4-hydroxy-2-oxoheptanedioate aldolase: hpaI (K7G93_001646).
* Succinate semialdehyde => Succinate. Succinate semialdehyde + NAD+ + H2O <=> Succinate + NADH + H+ (R00713, EC 1.2.1.16). Catalysed by succinate-semialdehyde dehydrogenase / glutarate-semialdehyde dehydrogenase: K7G93_001645.
* Succinate semialdehyde => Succinate. Succinate semialdehyde + NADP+ + H2O <=> Succinate + NADPH + H+ (R00714, EC 1.2.1.16, 1.2.1.79). Catalysed by succinate-semialdehyde dehydrogenase / glutarate-semialdehyde dehydrogenase: K7G93_001645.
* 2-Oxohept-3-enedioate => 2,4-Dihydroxyhept-2-enedioate. 2-Oxohept-3-enedioate + H2O <=> 2,4-Dihydroxyhept-2-enedioate (R04132, EC 4.2.1.-). Catalysed by 2-oxo-hept-3-ene-1,7-dioate hydratase: hpaH.
* 3-Hydroxyphenylacetate => 3,4-Dihydroxyphenylacetate. 3-Hydroxyphenylacetate + Oxygen + NADH + H+ <=> 3,4-Dihydroxyphenylacetate + NAD+ + H2O (R03299, EC 1.14.14.9). Catalysed by 4-hydroxyphenylacetate 3-monooxygenase: hpaB; flavin reductase (NADH): hpaC.
* 3,4-Dihydroxyphenylethyleneglycol <=> 3,4-Dihydroxymandelaldehyde. 3,4-Dihydroxyphenylethyleneglycol + NAD+ <=> 3,4-Dihydroxymandelaldehyde + NADH + H+ (R04880, EC 1.1.1.1). Catalysed by acetaldehyde dehydrogenase / alcohol dehydrogenase: adhE (K7G93_001731).

Modules complete in this genome:
* Homoprotocatechuate degradation, homoprotocatechuate => 2-oxohept-3-enedioate (M00533)
